# Tyrosine metabolism - Roseobacter algicola (ex Choi et al. 2025) (nom. illeg.)
KEGG pathway ralg00350
Organism: Roseobacter algicola (ex Choi et al. 2025) (nom. illeg.) (Prokaryotes > Bacteria > Alphaproteobacteria > Roseobacter)
The steps and any description are KEGG's general ones. This genome's genes are matched to them by orthology.
Only part of this genome's gene assignments is listed here.
Class: Metabolism > Amino acid metabolism

## Reactions
* Homogentisate => 4-Maleylacetoacetate. Homogentisate + Oxygen <=> 4-Maleylacetoacetate (R02519, EC 1.13.11.5). Catalysed by homogentisate 1,2-dioxygenase: hmgA (AB4K19_003190).
